cuticular wax biosynthesis

Organism: Zea mays CML52
Source: MaizeGDB_E2P2_CML52 E2P2 pathway table (computationally predicted pathway/genome database)

Identifier: PWY-282
Pathway class: Epidermal Structures; Fatty Acid and Lipid Biosynthesis
Linked pathways: a very-long-chain fatty acyl-CoA -> very long chain fatty acid biosynthesis I
Evidence in the reference record: experimental
References: PMID 10330468, 16980563, 18621978, 17905869

Summary (from the reference record of this pathway):
Above-ground epidermal surfaces of vascular plants are covered by a lipophilic layer known as the cuticle. Plant cuticles are composed of cutin (cutin biosynthesis) and cuticular wax. The major components of cuticular wax are very long chain fatty acids (chain length is greater than 18 carbon) and very long chain fatty acid derived aldehydes, alkanes, secondary alcohols, ketones, primary alcohols, and wax esters. The composition of cuticular wax varies among species and even within species in different tissues and at different developmental stages.

Steps:
1. a very-long-chain fatty acyl-CoA + NADPH + H+ => a very-long-chain fatty aldehyde + coenzyme A + NADP+ (EC 1.2.1; RXN-1021)
   no enzyme is linked to this step in the database
2. a very-long-chain fatty aldehyde => an alkane + carbon monoxide (EC 4.1.99.5; RXN-1025)
   no enzyme is linked to this step in the database
3. an alkane => a secondary alcohol (RXN-1022)
   no enzyme is linked to this step in the database
4. a secondary alcohol + an oxidized electron carrier => a ketone + a reduced two electron carrier (EC 1.1.99; RXN-1023)
   no enzyme is linked to this step in the database
5. a very-long-chain fatty acyl-CoA + 2 NADPH + 2 H+ => a very-long-chain fatty alcohol + 2 NADP+ + coenzyme A (EC 1.2.1; RXNQT-4192)
   no enzyme is linked to this step in the database
6. a very-long-chain fatty alcohol + a long-chain fatty acyl-CoA => a wax ester + coenzyme A (EC 2.3.1.75; RXNQT-4193)
   enzyme: long-chain-alcohol O-fatty-acyltransferase, encoded by Zm00019ab078070, Zm00019ab084330, Zm00019ab147580, Zm00019ab149050, Zm00019ab283340, Zm00019ab389990, Zm00019ab411480

Genes (7): Zm00019ab078070, Zm00019ab084330, Zm00019ab147580, Zm00019ab149050, Zm00019ab283340, Zm00019ab389990, Zm00019ab411480
